Galactose metabolism in Enterococcus thailandicus F0711D 46
Subsystem of EMBL GEMs Enterococcus thailandicus F0711D 46, a genome-scale metabolic model of Enterococcus thailandicus F0711D 46. It holds 3 reactions and 4 genes.
The model file names no subsystems; reactions are grouped by the subsystem or pathway that their identifiers have in BiGG, VMH, KEGG or MetaCyc, so a group may be only a fragment of its pathway.

- H2O + Lactose-6-phosphate => D-Glucose + D-Galactose 6-phosphate in the cytosol. 6-phospho-beta-galactosidase, encoded by WP_067484779.1.
- D-Galactose 6-phosphate <=> D-Tagatose 6-phosphate in the cytosol. Galactose-6-phosphate isomerase, encoded by lacA [WP_067481223_1] and lacB [WP_067481225_1].
- Alpha-D-Galactose 1-phosphate + H+ + UTP <=> Diphosphate + UDPgalactose in the cytosol. Galactose 1 phosphate uridylyltransferase (EC 2.7.7.64), encoded by galT [WP_067484186_1].

Genes: WP_067484779.1, lacA, lacB, galT